MapMan bin: External stimuli response > damage > Pep-elicitor peptide receptor kinase (PEPR)
Species: Oryza sativa ssp. indica
Database: MapMan bin assignment (PLAZA 5.0)
Identifier: 26.8.2
Parent bin: External stimuli response > damage

Genes assigned to this bin (2):
- OsR498G0816198200.01
- OsR498G0816198400.01
